L-serine biosynthesis in Corynebacterium resistens DSM 45100

Class: Amino-acid biosynthesis. Proteins placed by automatic annotation (unreviewed entries).

Sub-pathway: L-serine from 3-phospho-D-glycerate
Step 1 of 3: phosphoglycerate dehydrogenase (EC 1.1.1.95); 2-oxoglutarate reductase (EC 1.1.1.399). Genes: serA (CRES_1366, F8DYX6)
  (2R)-3-phosphoglycerate + NAD(+) = 3-phosphooxypyruvate + NADH + H(+) [RHEA:12641]
  (R)-2-hydroxyglutarate + NAD(+) = 2-oxoglutarate + NADH + H(+) [RHEA:49612]
Step 2 of 3: phosphoserine transaminase (EC 2.6.1.52). Genes: serC (CRES_0335, F8DXF3)
  O-phospho-L-serine + 2-oxoglutarate = 3-phosphooxypyruvate + L-glutamate [RHEA:14329]
  4-(phosphooxy)-L-threonine + 2-oxoglutarate = (R)-3-hydroxy-2-oxo-4-phosphooxybutanoate + L-glutamate [RHEA:16573]
Step 3 of 3: phosphoserine phosphatase (EC 3.1.3.3). Genes: serB (CRES_0419, F8DY40)
  O-phospho-D-serine + H2O = D-serine + phosphate [RHEA:24873]
  O-phospho-L-serine + H2O = L-serine + phosphate [RHEA:21208]
